# Solute transport > carrier-mediated transport > IT superfamily > DASS family

Organism: Oryza sativa Kitaake
Source: MapMan bin assignment (PLAZA 5.0)

Solute transport > carrier-mediated transport > IT superfamily > DASS family > di-/tricarboxylate transporter (TDT) (2):
- OsKitaake08g203900
- OsKitaake09g144400

Solute transport > carrier-mediated transport > IT superfamily > DASS family > dicarboxylate:malate antiporter (DIT) (3):
- OsKitaake09g133300
- OsKitaake12g146300
- OsKitaake08g189300

Identifier: 24.2.7.1
Parent bin: Solute transport > carrier-mediated transport > IT superfamily
Child terms with annotated genes: Solute transport > carrier-mediated transport > IT superfamily > DASS family > di-/tricarboxylate transporter (TDT) (2); Solute transport > carrier-mediated transport > IT superfamily > DASS family > dicarboxylate:malate antiporter (DIT) (3)
